Flagellar assembly - Salinivibrio sp. YCSC6
KEGG pathway saly02040
Organism: Salinivibrio sp. YCSC6 (Prokaryotes > Bacteria > other Gammaproteobacteria > Salinivibrio)
Projected from a reference pathway through KEGG orthologs, so not all of it need apply to this organism.
Class: Cellular Processes > Cell motility

Genes
fliE (E8E00_03055): flagellar hook-basal body complex protein FliE [K02408]
fliF (E8E00_03060): flagellar basal body M-ring protein FliF [K02409]
fliG (E8E00_03065): flagellar motor switch protein FliG [K02410]
fliH (E8E00_03070): flagellar assembly protein FliH [K02411]
fliI (E8E00_03075): flagellar protein export ATPase FliI [K02412; EC 7.4.2.8]
fliJ (E8E00_03080): flagella biosynthesis chaperone FliJ [K02413]
E8E00_03085: hypothetical protein [K02414]
fliL (E8E00_13190): flagellar basal body-associated protein FliL [K02415]
fliL (E8E00_03090): flagellar basal body-associated protein FliL [K02415]
fliM (E8E00_03095): flagellar motor switch protein FliM [K02416]
fliN (E8E00_03100): flagellar motor switch protein FliN [K02417]
fliO (E8E00_03105): flagellar biosynthetic protein FliO [K02418]
fliP (E8E00_03110): flagellar type III secretion system pore protein FliP [K02419]
fliQ (E8E00_03115): flagellar biosynthesis protein FliQ [K02420]
fliR (E8E00_03120): flagellar type III secretion system protein FliR [K02421]
flhA (E8E00_03130): flagellar biosynthesis protein FlhA [K02400]
flhB (E8E00_03125): flagellar biosynthesis protein FlhB [K02401]
flgA (E8E00_02930): flagellar basal body P-ring formation protein FlgA [K02386]
flgB (E8E00_02950): flagellar basal body rod protein FlgB [K02387]
flgC (E8E00_02955): flagellar basal body rod protein FlgC [K02388]
flgD (E8E00_02960): flagellar hook assembly protein FlgD [K02389]
flgE (E8E00_02965): flagellar hook protein FlgE [K02390]
flgF (E8E00_02970): flagellar basal-body rod protein FlgF [K02391]
flgG (E8E00_02975): flagellar basal-body rod protein FlgG [K02392]
flgH (E8E00_02980): flagellar basal body L-ring protein FlgH [K02393]
E8E00_02985: flagellar basal body P-ring protein FlgI [K02394]
flgJ (E8E00_02990): flagellar assembly peptidoglycan hydrolase FlgJ [K02395]
flgK (E8E00_02995): flagellar hook-associated protein FlgK [K02396]
flgL (E8E00_03000): flagellar hook-associated protein FlgL [K02397]
E8E00_02910: hypothetical protein [K24344]
E8E00_02915: flagellar biosynthesis protein FlgP [K09860]
E8E00_02905: flagellar basal-body protein [K24343]
E8E00_01070: sel1 repeat family protein [K21217]
E8E00_03725: OmpA family protein [K21218]
E8E00_03010: flagellin [K02406]
E8E00_03015: flagellin [K02406]
E8E00_03025: flagellar hook protein [K02407]
fliS (E8E00_03035): flagellar export chaperone FliS [K02422]
pomA (E8E00_09975): flagellar motor protein PomA [K02556]
motB (E8E00_09970): flagellar motor protein MotB [K02557]
flgM (E8E00_02925): flagellar biosynthesis anti-sigma factor FlgM [K02398]
E8E00_02920: flagellar protein FlgN [K02399]
rpoD (E8E00_11815): RNA polymerase sigma factor RpoD [K03086]
E8E00_03040: sigma-54-dependent Fis family transcriptional regulator [K10941]
E8E00_11785: RNA polymerase factor sigma-54 [K03092]
E8E00_03050: sigma-54-dependent Fis family transcriptional regulator [K10943]
E8E00_03145: RNA polymerase sigma factor FliA [K02405]
